Organism: Glareola pratincola. Proteins placed by automatic annotation (unreviewed entries).

Sub-pathway: acetoacetate from (S)-3-hydroxy-3-methylglutaryl-CoA
Step 1 of 1: hydroxymethylglutaryl-CoA lyase (EC 4.1.3.4). Genes: Hmgcll1 (GLAPRA_R07487, A0A7L4LX98), Hmgcl (GLAPRA_R03240, A0A7L4MC64)
  (3S)-3-hydroxy-3-methylglutaryl-CoA = acetoacetate + acetyl-CoA [RHEA:24404]

Pathway: (S)-3-hydroxy-3-methylglutaryl-CoA degradation (metabolic intermediate metabolism) in Glareola pratincola.
